# Tyrosine metabolism - Macrococcus epidermidis
KEGG pathway mepi00350
Organism: Macrococcus epidermidis (Prokaryotes > Bacteria > Bacilli > Macrococcus)
The steps and any description are KEGG's general ones. This genome's genes are matched to them by orthology.
Only part of this genome's gene assignments is listed here.
Class: Metabolism > Amino acid metabolism

Reactions
- L-Tyrosine <=> 3-(4-Hydroxyphenyl)pyruvate. L-Tyrosine + 2-Oxoglutarate <=> 3-(4-Hydroxyphenyl)pyruvate + L-Glutamate (R00734, EC 2.6.1.1, 2.6.1.9). Catalysed by aspartate aminotransferase: KFV12_07525; histidinol-phosphate aminotransferase: hisC (KFV12_03735).
- Succinate semialdehyde => Succinate. Succinate semialdehyde + NAD+ + H2O <=> Succinate + NADH + H+ (R00713, EC 1.2.1.16). Catalysed by succinate-semialdehyde dehydrogenase / glutarate-semialdehyde dehydrogenase: KFV12_01465.
- Succinate semialdehyde => Succinate. Succinate semialdehyde + NADP+ + H2O <=> Succinate + NADPH + H+ (R00714, EC 1.2.1.16, 1.2.1.79). Catalysed by succinate-semialdehyde dehydrogenase / glutarate-semialdehyde dehydrogenase: KFV12_01465.
- 3,4-Dihydroxyphenylethyleneglycol <=> 3,4-Dihydroxymandelaldehyde. 3,4-Dihydroxyphenylethyleneglycol + NAD+ <=> 3,4-Dihydroxymandelaldehyde + NADH + H+ (R04880, EC 1.1.1.1). Catalysed by S-(hydroxymethyl)glutathione dehydrogenase / alcohol dehydrogenase: KFV12_00645.
